# Notch signaling pathway - Anopheles marshallii
KEGG pathway amrs04330
Organism: Anopheles marshallii (Eukaryotes > Animals > Insects > Diptera)
The steps and any description are KEGG's general ones. This genome's genes are matched to them by orthology.
Only part of this genome's gene assignments is listed here.
Class: Environmental Information Processing > Signal transduction

## Interactions and regulation (reference wiring, genes placed by orthology)
- Key: -> activation, -| inhibition, => induced expression, =| repressed expression, --- binding, -+- dissociation, ..> indirect effect, -/- lost interaction, ... state change.
- 128716242 [FNG] -> N (inhibition)
- N -> dx
- N is linked to Su(H) via Notch intracellular domain
- Su(H) --- Bx42
- Su(H) => Hey
- Delta -> N
- Ser -> N (inhibition)
- Tace -> N
- numb -| N
- the complex of aph-1 + pen-2 + Nct -> N
- nej/Gcn5 -> Su(H)
- dsh -| N
- the complex of HDAC1 + CtBP -| Su(H)
- the complex of HDAC1 + 128709271 [GRO] -| Su(H)
- the complex of HDAC1 + 128711670 [CIR] -| Su(H)
- 128719197 [ATXN1] -| Su(H)

## Genes
- dsh (128719587): segment polarity protein dishevelled [K02353]
- N (128718593): Notch 1 [K02599]
- CtBP (128709835): C-terminal binding protein [K04496; EC 1.1.1.428]
- 128709271: protein groucho-like [K04497]
- nej (128713669): E1A/CREB-binding protein [K04498; EC 2.3.1.48]
- 128716242: fringe [K05948; EC 2.4.1.222]
- Delta (128715689): delta [K06051]
- Ser (128709330): jagged-1 [K06052]
- Su(H) (128710924): recombining binding protein suppressor of hairless [K06053]
- numb (128711607): numb [K06057]
- dx (128709087): deltex [K06058; EC 2.3.2.27]
- Tace (128719829): disintegrin and metalloproteinase domain-containing protein 17 [K06059; EC 3.4.24.86]
- Gcn5 (128710459): histone acetyltransferase KAT2A [K06062; EC 2.3.1.48]
- Bx42 (128707053): SNW domain-containing protein 1 [K06063]
- 128711670: CBF1 interacting corepressor [K06066]
- HDAC1 (128714503): histone deacetylase 1/2 [K06067; EC 3.5.1.98]
- pen-2 (128712076): presenilin enhancer 2 [K06170]
- Nct (128708659): nicastrin [K06171]
- aph-1 (128713621): gamma-secretase subunit APH-1 [K06172]
- Hey (128714587): hairy and enhancer of split related with YRPW motif [K09091]
- 128719197: ataxin-1 [K23616]
